# Pentose and glucuronate interconversions - Neisseria dentiae
KEGG pathway ndn00040
Organism: Neisseria dentiae (Prokaryotes > Bacteria > Betaproteobacteria > Neisseria)
The steps and any description are KEGG's general ones. This genome's genes are matched to them by orthology.
Class: Metabolism > Carbohydrate metabolism

## Reactions
* D-Xylulose <=> D-Xylulose 5-phosphate. ATP + D-Xylulose <=> ADP + D-Xylulose 5-phosphate (R01639, EC 2.7.1.17). Catalysed by xylulokinase: xylB (H3L92_04545).
* D-Glucose 1-phosphate => UDP-glucose. UTP + D-Glucose 1-phosphate <=> Diphosphate + UDP-glucose (R00289, EC 2.7.7.9). Catalysed by UTP--glucose-1-phosphate uridylyltransferase: galU (H3L92_02050).
* D-Ribulose 5-phosphate <=> D-Xylulose 5-phosphate (R01529, EC 5.1.3.1). Catalysed by ribulose-phosphate 3-epimerase: rpe (H3L92_05060).
* D-Arabitol <=> D-Xylulose. D-Arabitol + NAD+ <=> D-Xylulose + NADH + H+ (R05604, EC 1.1.1.11). Catalysed by D-arabinitol 4-dehydrogenase: H3L92_04540.
